# Tryptophan metabolism - Paenilisteria weihenstephanensis
KEGG pathway lwi00380
Organism: Paenilisteria weihenstephanensis (Prokaryotes > Bacteria > Bacilli > Paenilisteria)
Projected from a reference pathway through KEGG orthologs, so not all of it need apply to this organism.
Class: Metabolism > Amino acid metabolism

[Reactions]
3-Hydroxyanthranilate => Cinnavalininate. 2 3-Hydroxyanthranilate + 4 Oxygen <=> Cinnavalininate + 2 Superoxide + 2 Hydrogen peroxide + 2 H+ (R02670, EC 1.11.1.6). Catalysed by catalase: UE46_00145.
(Indol-3-yl)acetamide => Indole-3-acetate. (Indol-3-yl)acetamide + H2O <=> Indole-3-acetate + Ammonia (R03096, EC 3.5.1.4). Catalysed by amidase: UE46_13965, UE46_11035.
2-Oxoadipate => Glutaryl-CoA. 2-Oxoadipate + CoA + NAD+ <=> Glutaryl-CoA + CO2 + NADH + H+ (R01933, EC 1.2.1.-). Catalysed by dihydrolipoyl dehydrogenase: UE46_11885, UE46_08500.
